Gut microbiome atlas model msp_1150: Aminoacyl-tRNA biosynthesis
Organism: unclassified Ruminococcaceae (metagenomic species pangenome msp_1150)
18 reactions.
The model file names no subsystems; reactions are grouped by the subsystem or pathway that their identifiers have in BiGG, VMH, KEGG or MetaCyc, so a group may be only a fragment of its pathway.

1. L-Tyrosine:tRNA(Tyr) ligase (AMP-forming) (rxn06280), EC 6.1.1.1
   ATP + H+ + L-Tyrosine + tRNA(Tyr) → PPi + AMP + L-Tyrosyl-tRNA(Tyr)  (cytosol)

2. L-Alanine:tRNA(Ala) ligase (AMP-forming) (rxn06300), EC 6.1.1.7
   ATP + L-Alanine + H+ + tRNA(Ala) → PPi + AMP + L-Alanyl-tRNA  (cytosol)

3. L-Arginine:tRNA(Arg) ligase (AMP-forming) (rxn06432), EC 6.1.1.19
   ATP + L-Arginine + H+ + tRNA(Arg) → PPi + AMP + L-Arginyl-tRNA  (cytosol)

4. L-Asparagine:tRNA(Asn) ligase (AMP-forming) (rxn06434), EC 6.1.1.22
   ATP + H+ + L-Asparagine + tRNA(Asn) → PPi + AMP + Asn-tRNA(Asn)  (cytosol)

5. L-Cysteine:tRNA(Cys) ligase (AMP-forming) (rxn06435), EC 6.1.1.16
   ATP + H+ + L-Cysteine + tRNA(Cys) → PPi + AMP + L-Cysteinyl-tRNA(Cys)  (cytosol)

6. L-Glutamine:tRNA(Gln) ligase (AMP-forming) (rxn06437), EC 6.1.1.18
   ATP + L-Glutamine + H+ + tRNA(Gln) → PPi + AMP + Gln-tRNA(Gln)  (cytosol)

7. Glycine:tRNA(Gly) ligase (AMP-forming) (rxn06438), EC 6.1.1.14
   ATP + Glycine + H+ + tRNA(Gly) → PPi + AMP + Glycyl-tRNA(Gly)  (cytosol)

8. L-Histidine:tRNA(His) ligase (AMP-forming) (rxn06439), EC 6.1.1.21
   ATP + H+ + L-Histidine + tRNA(His) → PPi + AMP + L-Histidyl-tRNA(His)  (cytosol)

9. L-Isoleucine:tRNA(Ile) ligase (AMP-forming) (rxn06440), EC 6.1.1.5
   ATP + H+ + L-Isoleucine + tRNA(Ile) → PPi + AMP + L-Isoleucyl-tRNA(Ile)  (cytosol)

10. L-Leucine:tRNA(Leu) ligase (AMP-forming) (rxn06441), EC 6.1.1.4
   ATP + H+ + L-Leucine + tRNA(Leu) → PPi + AMP + L-Leucyl-tRNA  (cytosol)

11. L-Methionine:tRNAMet ligase (AMP-forming) (rxn06443), EC 6.1.1.10
   ATP + L-Methionine + H+ + tRNA(Met) → PPi + AMP + L-Methionyl-tRNA  (cytosol)

12. L-Phenylalanine:tRNA(Ala) ligase (AMP-forming) (rxn06444), EC 6.1.1.20
   ATP + L-Phenylalanine + H+ + tRNA(Phe) → PPi + AMP + L-Phenylalanyl-tRNA(Phe)  (cytosol)

13. L-Proline:tRNA(Pro) ligase (AMP-forming) (rxn06445), EC 6.1.1.15
   ATP + H+ + L-Proline + tRNA(Pro) → PPi + AMP + L-Prolyl-tRNA(Pro)  (cytosol)

14. L-Serine:tRNA(Ser) ligase (AMP-forming) (rxn06446), EC 6.1.1.11
   ATP + L-Serine + tRNA(Ser) → PPi + AMP + L-Seryl-tRNA(Ser)  (cytosol)

15. L-Threonine:tRNA(Thr) ligase (AMP-forming) (rxn06447), EC 6.1.1.3
   ATP + L-Threonine + tRNA(Thr) → PPi + AMP + L-Threonyl-tRNA(Thr)  (cytosol)

16. L-Tryptophan -tRNA(Trp) ligase (AMP-forming) (rxn06448), EC 6.1.1.2
   ATP + L-Tryptophan + H+ + tRNA(Trp) → PPi + AMP + L-Tryptophanyl-tRNA(Trp)  (cytosol)

17. L-Valine:tRNAVal ligase (AMP-forming) (rxn06449), EC 6.1.1.9
   ATP + H+ + L-Valine + tRNA(Val) → PPi + AMP + L-Valyl-tRNA(Val)  (cytosol)

18. L-Aspartate:tRNA(Asp) ligase (AMP-forming) (rxn06936), EC 6.1.1.12, 6.1.1.23
   ATP + L-Aspartate + H+ + tRNA(Asp) → PPi + AMP + L-Aspartyl-tRNA(Asp)  (cytosol)